Response to heavy metals

Organism: Helianthus annuus
Source: Plant Reactome R-HAN-9618278; GO: response to abiotic stimulus (GO:0009628)

Inferred computationally, by protein orthology, from the curated rice pathway; names of forms and residue numbers follow that pathway's proteins.

Part of: Responses to stimuli: abiotic stimuli and stresses
Sub-pathways:
- Arsenic uptake and detoxification
- Response to Aluminum stress

Members (sub-pathways included) (57): HanXRQr2_Chr01g0026151, HanXRQr2_Chr01g0026171, HanXRQr2_Chr15g0696231, HanXRQr2_Chr16g0768451, LOC110864025, LOC110866810, LOC110868317, LOC110868318, LOC110868323, LOC110868334, LOC110868335, LOC110868358, LOC110872097, LOC110872218, LOC110872387, LOC110873322, LOC110875557, LOC110875755, LOC110879865, LOC110884546, LOC110884547, LOC110884757, LOC110886457, LOC110890809, LOC110890906, LOC110895309, LOC110898273, LOC110898782, LOC110903287, LOC110904303, LOC110904450, LOC110904451, LOC110904457, LOC110909038, LOC110911072, LOC110911125, LOC110911759, LOC110911761, LOC110911781, LOC110911782, LOC110912396, LOC110913792, LOC110921506, LOC110923973, LOC110925968, LOC110926365, LOC110927456, LOC110929450, LOC110933853, LOC110934840, LOC110936966, LOC110937000, LOC110941246, LOC110941247, LOC110941248, LOC110941925, LOC110942157